AGORA2 Barnesiella intestinihominis ERR1204051: genome-scale metabolic model of Barnesiella intestinihominis ERR1204051 (version 2.01)
AGORA2 reconstructs the metabolism of human-associated microbes: drafts from KBase/ModelSEED refined with the DEMETER pipeline (Heinken et al. 2023, PMID 36658342).

The model has 1094 reactions, 1047 metabolites and 483 genes. Metabolites by compartment: cytosol 851, extracellular space 98, periplasm 98.

Subsystems (reactions, genes):
- Transport, periplasmatic: 184, 0
- Glycerophospholipid metabolism: 147, 15
- Exchange/demand reaction: 106, 97
- Fatty acid synthesis: 102, 7
- Nucleotide interconversion: 41, 23
- Lipopolysaccharide biosynthesis: 30, 10
- Cell wall biosynthesis: 24, 12
- Glycolysis/gluconeogenesis: 22, 23
- Valine, leucine, and isoleucine metabolism: 20, 10
- Folate metabolism: 20, 15
- Ubiquinone and other terpenoid-quinone biosynthesis: 19, 5
- Peptide metabolism: 18, 3
- Pentose phosphate pathway: 17, 13
- Glycine, serine, alanine, and threonine metabolism: 16, 19
- O-glycan degradation: 15, 0
- Aminosugar metabolism: 14, 20
- Methionine and cysteine metabolism: 14, 11
- NAD metabolism: 14, 10
- Arginine and proline metabolism: 13, 12
- Purine synthesis: 12, 11
- Starch and sucrose metabolism: 12, 18
- Pyrimidine synthesis: 12, 16
- Reactions with no subsystem: 12, 3
- Terpenoid backbone biosynthesis: 12, 7
- Fructose and mannose metabolism: 12, 16
- Citric acid cycle: 11, 12
- Histidine metabolism: 11, 9
- Phenylalanine metabolism: 11, 10
- CoA synthesis: 10, 7
- Vitamin B2 metabolism: 10, 9
- Pyrimidine catabolism: 9, 6
- Purine catabolism: 8, 6
- Alanine and aspartate metabolism: 8, 10
- Vitamin B6 metabolism: 7, 6
- Pyruvate metabolism: 7, 7
- Thiamine metabolism: 7, 7
- Vitamin B12 metabolism: 6, 0
- Galactose metabolism: 6, 9
- Glutamate metabolism: 6, 10
- Propanoate metabolism: 5, 8
- Lysine metabolism: 4, 3
- Pentose and glucuronate interconversions: 4, 2
- Beta-alanine metabolism: 4, 2
- Urea cycle: 4, 3
- Nucleotide salvage pathway: 4, 3
- Biotin metabolism: 4, 5
- Plant polysaccharide degradation: 4, 4
- Cholesterol metabolism: 4, 3
- Glyoxylate and dicarboxylate metabolism: 3, 2
- Inositol phosphate metabolism: 3, 1
- Tyrosine metabolism: 3, 5
- Fatty acid oxidation: 2, 3
- Glutathione metabolism: 2, 3
- Nucleotide sugar metabolism: 2, 3
- Unassigned: 2, 3
- Oxidative phosphorylation: 2, 0
- ROS detoxification: 2, 4
- Aminobenzoate degradation: 1, 3
- Phosphonate and phosphinate metabolism: 1, 1
- Benzoate degradation: 1, 2
- tRNA Charging: 1, 1
- Tetrahydrobiopterin metabolism: 1, 1
- Drug metabolism: 1, 0
- Squalene and cholesterol synthesis: 1, 1
- Aminophosphonate metabolism: 1, 1
- Others: 1, 1
- Lipoate metabolism: 1, 1
- Sulfur metabolism: 1, 1